Ascorbate biosynthesis

Organism: Avena sativa
Source: Plant Reactome R-ASA-1119410; GO: L-ascorbic acid biosynthetic process (GO:0019853)

Inferred computationally, by protein orthology, from the curated rice pathway; names of forms and residue numbers follow that pathway's proteins.

Parent pathway: Cofactor biosyntheses

Steps in order:

1. Conversion of G6P to F6P
Outputs: Fru(6)P
Location: cytosol
Catalysed by: glucose 6-phosphate isomerases, glucose-6-phosphate isomerase activity (EC 5.3.1.9)
Where:
  Fru(6)P = beta-D-fructofuranose 6-phosphate(2-)
  glucose 6-phosphate isomerases = any of Homologues of glucose-6-phosphate isomerase A, Homologues of glucose-6-phosphate isomerase
  Homologues of glucose-6-phosphate isomerase A = any of AVESA.00001b.r3.7Ag0000105, AVESA.00001b.r3.3Dg0002639, AVESA.00001b.r3.1Dg0002282
  Homologues of glucose-6-phosphate isomerase = any of AVESA.00001b.r3.5Dg0002192, AVESA.00001b.r3.5Cg0002289, AVESA.00001b.r3.5Ag0002676
Next: step 2
Leads on, in another pathway, to: mannose-6-phosphate->fructose-6-phosphate (in Mannose degradation)

2. Conversion of F6P to M6P
Reaction: Fru(6)P → Man6P
Location: cytosol
Catalysed by: mannose-6-phosphate isomerase, mannose-6-phosphate isomerase activity (EC 5.3.1.8)
Where:
  Man6P = D-mannopyranose 6-phosphate(2-)
  mannose-6-phosphate isomerase = any of AVESA.00001b.r3.3Cg0000150, Homologues of mannose-6-phosphate isomerase
  Homologues of mannose-6-phosphate isomerase = any of AVESA.00001b.r3.4Dg0000354, AVESA.00001b.r3.4Cg0002209, AVESA.00001b.r3.4Ag0000012
Next: step 3

3. Conversion of M6P to M1P
Reaction: Man6P → alpha-D-mannose 1-phosphate
Location: cytosol
Catalysed by: Homologues of phosphomannomutase, phosphomannomutase activity (EC 5.4.2.8)
Where:
  Homologues of phosphomannomutase = any of AVESA.00001b.r3.5Dg0003396, AVESA.00001b.r3.6Ag0003340
Next: step 4

4. Conversion of M1P to GDP-mannose
Reaction: alpha-D-mannose 1-phosphate + GTP → GDP-Man + PPi
Location: cytosol
Catalysed by: Homologues of mannose-1-phosphate guanyltransferase, mannose-1-phosphate guanylyltransferase (GTP) activity (EC 2.7.7.13)
Where:
  GDP-Man = GDP-alpha-D-mannose(2-)
  Homologues of mannose-1-phosphate guanyltransferase = any of AVESA.00001b.r3.4Dg0002588, AVESA.00001b.r3.4Ag0003028, AVESA.00001b.r3.3Cg0002870

5. Conversion of G1P to L-Gal
Reaction: alpha-L-galactose-1-phosphate [cytosol] + H2O → L-galactose [cytosol] + Pi [cytosol]
Catalysed by: Homologues of IMP-1 [cytosol], L-galactose-1-phosphate phosphatase activity
Where:
  alpha-L-galactose-1-phosphate = beta-L-galactose 1-phosphate
  L-galactose = alpha-L-galactose
  Homologues of IMP-1 = any of AVESA.00001b.r3.7Cg0000260, AVESA.00001b.r3.4Dg0002353, AVESA.00001b.r3.4Ag0002000
Next: step 6

6. Conversion of L-Gal to L-galactono-1,4-lactone
Reaction: NAD+ + L-galactose → NADH + H+ + L-galactono-1,4-lactone
Location: cytosol
Catalysed by: Homologues of L-galactose dehydrogenase, L-galactose dehydrogenase activity (EC 1.1.1.316)
Where:
  Homologues of L-galactose dehydrogenase = any of AVESA.00001b.r3.5Dg0001163, AVESA.00001b.r3.2Cg0002008, AVESA.00001b.r3.5Ag0001575
Next: step 7

7. Formation of ascorbate from L-galactono-1,4-lactone
Reaction: 2 ferricytochrome c [mitochondrial inner membrane] + L-galactono-1,4-lactone [cytosol] → 2 ferrocytochrome c [mitochondrial inner membrane] + 3 H+ [mitochondrial intermembrane space] + AscH- [cytosol]
Catalysed by: Homologues of FAD-binding and arabino-lactone oxidase domains containing protein [mitochondrial inner membrane], galactonolactone dehydrogenase activity (EC 1.3.2.3)
Where:
  AscH- = L-ascorbate
  Homologues of FAD-binding and arabino-lactone oxidase domains containing protein = any of AVESA.00001b.r3.5Cg0001338, AVESA.00001b.r3.5Ag0001809, AVESA.00001b.r3.5Dg0001395

Members (24): AVESA.00001b.r3.1Dg0002282, AVESA.00001b.r3.2Cg0002008, AVESA.00001b.r3.3Cg0000150, AVESA.00001b.r3.3Cg0002870, AVESA.00001b.r3.3Dg0002639, AVESA.00001b.r3.4Ag0000012, AVESA.00001b.r3.4Ag0002000, AVESA.00001b.r3.4Ag0003028, AVESA.00001b.r3.4Cg0002209, AVESA.00001b.r3.4Dg0000354, AVESA.00001b.r3.4Dg0002353, AVESA.00001b.r3.4Dg0002588, AVESA.00001b.r3.5Ag0001575, AVESA.00001b.r3.5Ag0001809, AVESA.00001b.r3.5Ag0002676, AVESA.00001b.r3.5Cg0001338, AVESA.00001b.r3.5Cg0002289, AVESA.00001b.r3.5Dg0001163, AVESA.00001b.r3.5Dg0001395, AVESA.00001b.r3.5Dg0002192, AVESA.00001b.r3.5Dg0003396, AVESA.00001b.r3.6Ag0003340, AVESA.00001b.r3.7Ag0000105, AVESA.00001b.r3.7Cg0000260